# Photosynthesis > photophosphorylation > photosystem II > LHC-II complex

Organism: Trifolium pratense
Source: MapMan bin assignment (PLAZA 5.0)

Photosynthesis > photophosphorylation > photosystem II > LHC-II complex > component LHCb1/2/3 (7):
- TPR.G1283
- TPR.G18594
- TPR.G21404
- TPR.G21406
- TPR.G27011
- TPR.G27016
- TPR.G4884

Photosynthesis > photophosphorylation > photosystem II > LHC-II complex > component LHCb4 (2):
- TPR.G2535
- TPR.G13339

Photosynthesis > photophosphorylation > photosystem II > LHC-II complex > component LHCb5 (1):
TPR.G20126

Photosynthesis > photophosphorylation > photosystem II > LHC-II complex > component LHCb6 (1):
- TPR.G13606

Photosynthesis > photophosphorylation > photosystem II > LHC-II complex > component LHCq (1):
TPR.G26411

Identifier: 1.1.1.1
Parent bin: Photosynthesis > photophosphorylation > photosystem II
Child terms with annotated genes: Photosynthesis > photophosphorylation > photosystem II > LHC-II complex > component LHCb1/2/3 (7); Photosynthesis > photophosphorylation > photosystem II > LHC-II complex > component LHCb4 (2); Photosynthesis > photophosphorylation > photosystem II > LHC-II complex > component LHCb5 (1); Photosynthesis > photophosphorylation > photosystem II > LHC-II complex > component LHCb6 (1); Photosynthesis > photophosphorylation > photosystem II > LHC-II complex > component LHCq (1)
